Heme synthesis in Clostridium citroniae WAL 17108
Subsystem of AGORA2 Clostridium citroniae WAL 17108, a genome-scale metabolic model of Clostridium citroniae WAL 17108, version 2.01. It holds 3 reactions and 3 genes.

reaction | equation | compartment | EC | gene rule | PMID
Coproporphyrinogen Oxidase (O2 Required) | Coproporphyrinogen III + 2 H+ + O2 -> 2 CO2 + 2 H2O + Protoporphyrinogen IX | cytosol | 1.3.3.3 | g.27477.CDS.5833 | -
Hydroxymethylbilane Synthase | H2O + 4 Porphobilinogen -> Hydroxymethylbilane + 4 Ammonium | cytosol | 2.5.1.61, 4.3.1.8 | g.27477.CDS.3845 | -
Uroporphyrinogen-Iii Synthase | Hydroxymethylbilane -> H2O + Uroporphyrinogen III | cytosol | 4.2.1.75 | g.27477.CDS.3251 | -